Organism: Romboutsia sp. CE17, genome GCF_012317385.1 (Clostridia); 8 of 16 orthologous groups of one pathway present.

- RpoA, DNA-directed RNA polymerase, alpha subunit/40 kD subunit (COG0202): HF520_RS13890 (WP_168574492.1, 315 aa)
- RpoB, DNA-directed RNA polymerase, beta subunit/140 kD subunit (COG0085): HF520_RS13710 (WP_168574473.1, 1235 aa)
- RpoC, DNA-directed RNA polymerase, beta' subunit/160 kD subunit (COG0086): HF520_RS13715 (WP_168574474.1, 1162 aa)
- RpoD, DNA-directed RNA polymerase, sigma subunit (sigma70/sigma32) (COG0568): HF520_RS04535 (WP_168572898.1, 294 aa), HF520_RS07865 (WP_168573496.1, 384 aa)
- RpoE, DNA-directed RNA polymerase specialized sigma subunit, sigma24 family (COG1595): HF520_RS00715 (WP_243155165.1, 145 aa), HF520_RS03795 (WP_243155188.1, 162 aa), HF520_RS04865 (WP_168572960.1, 175 aa), HF520_RS06245 (WP_168573199.1, 172 aa), HF520_RS07350 (WP_168573403.1, 171 aa), HF520_RS09005 (WP_168573705.1, 189 aa), HF520_RS13665 (WP_168574466.1, 215 aa), HF520_RS14570 (WP_168574602.1, 174 aa), HF520_RS14580 (WP_168574604.1, 173 aa)
- RpoN, DNA-directed RNA polymerase specialized sigma subunit, sigma54 homolog (COG1508): HF520_RS00015 (WP_168572084.1, 450 aa)
- RpoZ, DNA-directed RNA polymerase, subunit K/omega (COG1758): HF520_RS09790 (WP_168573853.1, 90 aa)
- FliA, DNA-directed RNA polymerase specialized sigma subunit (COG1191): HF520_RS13260 (WP_168574439.1, 257 aa)
Not found in this genome: RpoE (COG3343), RpoEps (COG5503), RpoF (COG1460), RPB5 (COG2012), RPB7 (COG1095), RPB9 (COG1594), RPB11 (COG1761), RPC10 (COG1996)

Pathway or system: RNA polymerase.
